One subsystem of EMBL GEMs Aliagarivorans marinus DSM 23064, a genome-scale metabolic model of Aliagarivorans marinus DSM 23064: 6 reactions and 2 genes.
The model file names no subsystems; reactions are grouped by the subsystem or pathway that their identifiers have in BiGG, VMH, KEGG or MetaCyc, so a group may be only a fragment of its pathway.

reaction | equation | compartment | EC | gene rule | PMID
Alpha-glucuronidase, de-branching xylan | H2O + Xylan (4 backbone units, 1 glcur side chain) <-> D-Glucuronate + Xylotetraose | cytosol | - | - | -
Exo-xylosidase | 3 H2O + Xylotetraose <-> 4 D-Xylose | cytosol | - | WP_026970480.1 | -
Exo-xylosidase | 2 H2O + Xylotriose <-> 3 D-Xylose | cytosol | - | WP_026970480.1 | -
Exo-xylosidase | H2O + Xylobiose <-> 2 D-Xylose | cytosol | - | WP_026970480.1 | -
Xylanase (endo-acting) (extracellular) | H2O + Xylan (12 backbone units, 3 glcur side chain) -> Xylan (4 backbone units, 1 glcur side chain) + Xylan (8 backbone units, 2 glcur side chain) | extracellular space | - | WP_051333574.1 | -
Xylanase (endo-acting) (extracellular) | H2O + Xylan (8 backbone units, 2 glcur side chain) -> 2 Xylan (4 backbone units, 1 glcur side chain) | extracellular space | - | WP_051333574.1 | -

Genes: WP_051333574.1, WP_026970480.1

Subsystem: Xylan Metabolism